One subsystem of ecModel (Yeast-Species-GEMs, ec_Komagataella_pastoris_GEM), a genome-scale metabolic model of Komagataella pastoris (genes given as their S. cerevisiae orthologs): 214 reactions and 95 genes (part 2 of 2).

104. phenylalanine transaminase (reversible) (No1)
   keto-phenylpyruvate + L-glutamate + 2.3148e-07 prot_P53090 => 2-oxoglutarate + L-phenylalanine  (cytoplasm)
   Genes: ARO8 [YGL202W]

105. tryptophan transaminase (No1)
   2-oxoglutarate + L-tryptophan + 7.9365e-07 prot_P53090 => indole-3-pyruvate + L-glutamate  (cytoplasm)
   Genes: ARO8 [YGL202W]

106. histidinol-phosphate transaminase (No1)
   3-(imidazol-4-yl)-2-oxopropyl dihydrogen phosphate + L-glutamate + 8.9606e-08 prot_P07172 => 2-oxoglutarate + L-histidinol phosphate  (cytoplasm)
   Genes: HIS5 [YIL116W]

107. valine transaminase (No1)
   2-oxoglutarate + L-valine + 2.2474e-07 prot_P38891 => 3-methyl-2-oxobutanoate + L-glutamate  (cytoplasm)
   Genes: BAT1 [YHR208W]

108. 2-isopropylmalate synthase (No1)
   3-methyl-2-oxobutanoate + acetyl-CoA + H2O + 6.1728e-07 prot_P06208 => 2-isopropylmalate + CoA + H+  (cytoplasm)
   Genes: LEU4 [YNL104C]

109. 2-isopropylmalate hydratase (reversible) (No1)
   2-isopropylmalate + 3.4875e-09 prot_P07264 => 2-isopropylmaleic acid + H2O  (cytoplasm)
   Genes: LEU1 [YGL009C]

110. 2-isopropylmalate hydratase (No1)
   2-isopropylmaleic acid + H2O + 3.4875e-09 prot_P07264 => 2-isopropylmalate  (cytoplasm)
   Genes: LEU1 [YGL009C]

111. 3-isopropylmalate dehydratase (reversible) (No1)
   2-isopropylmaleic acid + H2O + 3.4875e-09 prot_P07264 => (2R,3S)-3-isopropylmalate  (cytoplasm)
   Genes: LEU1 [YGL009C]

112. 3-isopropylmalate dehydratase (No1)
   (2R,3S)-3-isopropylmalate + 3.4875e-09 prot_P07264 => 2-isopropylmaleic acid + H2O  (cytoplasm)
   Genes: LEU1 [YGL009C]

113. 3-isopropylmalate dehydrogenase (No1)
   (2R,3S)-3-isopropylmalate + NAD + 6.9444e-06 prot_P04173 => (2S)-2-isopropyl-3-oxosuccinate + H+ + NADH  (cytoplasm)
   Genes: LEU2 [YCL018W]

114. 2-oxo-4-methyl-3-carboxypentanoate decarboxylation (No1)
   (2S)-2-isopropyl-3-oxosuccinate + H+ + 2.2474e-07 prot_P38891 => 4-methyl-2-oxopentanoate + CO2  (cytoplasm)
   Genes: BAT1 [YHR208W]

115. valine transaminase (reversible) (No1)
   3-methyl-2-oxobutanoate + L-glutamate + 2.584e-07 prot_P38891 => 2-oxoglutarate + L-valine  (cytoplasm)
   Genes: BAT1 [YHR208W]

116. 2-aminoadipate transaminase (reversible) (arm)
   2-oxoglutarate + L-2-aminoadipate => pmet_r_0018_REV  (cytoplasm)
   Genes: YER152C or ARO8 [YGL202W] or BNA3 [YJL060W]

117. 2-aminoadipate transaminase (reversible) (No1)
   9.992e-07 prot_P10356 + pmet_r_0018_REV => 2-oxoadipic acid + L-glutamate  (cytoplasm)
   Genes: YER152C

118. saccharopine dehydrogenase (NADP, L-glutamate forming) (No1)
   H+ + L-allysine + L-glutamate + NADPH + 8.4748e-07 prot_P38999 => H2O + L-saccharopine + NADP(+)  (cytoplasm)
   Genes: LYS9 [YNR050C]

119. saccharopine dehydrogenase (NAD, L-lysine forming) (No1)
   H2O + L-saccharopine + NAD + 1.4775e-05 prot_P38998 => 2-oxoglutarate + H+ + L-lysine + NADH  (cytoplasm)
   Genes: LYS1 [YIR034C]

120. tyrosine transaminase (reversible) (No1)
   2-oxoglutarate + L-tyrosine + 5.5556e-07 prot_P53090 => 3-(4-hydroxyphenyl)pyruvate + L-glutamate  (cytoplasm)
   Genes: ARO8 [YGL202W]

121. tyrosine transaminase (No1)
   3-(4-hydroxyphenyl)pyruvate + L-glutamate + 2.3148e-07 prot_P53090 => 2-oxoglutarate + L-tyrosine  (cytoplasm)
   Genes: ARO8 [YGL202W]

122. 2-aminoadipate transaminase (reversible) (No2)
   9.992e-07 prot_P53090 + pmet_r_0018_REV => 2-oxoadipic acid + L-glutamate  (cytoplasm)
   Genes: ARO8 [YGL202W]

123. 2-aminoadipate transaminase (reversible) (No3)
   3.6216e-05 prot_P47039 + pmet_r_0018_REV => 2-oxoadipic acid + L-glutamate  (cytoplasm)
   Genes: BNA3 [YJL060W]

124. histidinol-phosphatase (No1)
   H2O + L-histidinol phosphate + 1.298e-07 prot_P38635 => L-histidinol + phosphate  (cytoplasm)
   Genes: HIS2 [YFR025C]

125. histidinol dehydrogenase (No1)
   H2O + L-histidinol + 2 NAD + 7.9365e-06 prot_P00815 => 3 H+ + L-histidine + 2 NADH  (cytoplasm)
   Genes: HIS4 [YCL030C]

126. phosphoserine phosphatase (L-serine) (No1)
   3-phospho-serine + H2O + 3.4549e-07 prot_P42941 => L-serine + phosphate  (cytoplasm)
   Genes: SER2 [YGR208W]

127. phosphoglycerate mutase (arm)
   3-phosphonato-D-glycerate(3-) => pmet_r_0893  (cytoplasm)
   Genes: YOR283W or GPM1 [YKL152C]

128. phosphoglycerate mutase (No1)
   pmet_r_0893 + 3.5162e-11 prot_Q12040 => 2-phospho-D-glyceric acid  (cytoplasm)
   Genes: YOR283W

129. enolase (No1)
   2-phospho-D-glyceric acid + 1.2077e-06 prot_P0CX11 => H2O + phosphoenolpyruvate  (cytoplasm)
   Genes: ERR2 [YPL281C]

130. 3-deoxy-D-arabino-heptulosonate 7-phosphate synthetase (arm)
   D-erythrose 4-phosphate + H2O + phosphoenolpyruvate => pmet_r_0042  (cytoplasm)
   Genes: ARO4 [YBR249C] or ARO3 [YDR035W]

131. 3-deoxy-D-arabino-heptulosonate 7-phosphate synthetase (No1)
   2.2769e-06 prot_P32449 + pmet_r_0042 => 7-phospho-2-dehydro-3-deoxy-D-arabino-heptonic acid + phosphate  (cytoplasm)
   Genes: ARO4 [YBR249C]

132. 3-dehydroquinate synthase (No1)
   7-phospho-2-dehydro-3-deoxy-D-arabino-heptonic acid + 1.1111e-08 prot_P08566 => 3-dehydroquinate + phosphate  (cytoplasm)
   Genes: ARO1 [YDR127W]

133. 3-dehydroquinate dehydratase (No1)
   3-dehydroquinate + 8.9606e-07 prot_P08566 => 3-dehydroshikimate + H2O  (cytoplasm)
   Genes: ARO1 [YDR127W]

134. shikimate dehydrogenase (No1)
   3-dehydroshikimate + H+ + NADPH + 8.4431e-07 prot_P08566 => NADP(+) + shikimate  (cytoplasm)
   Genes: ARO1 [YDR127W]

135. shikimate kinase (No1)
   ATP + shikimate + 6.4901e-07 prot_P08566 => 3-phosphoshikimic acid + ADP + H+  (cytoplasm)
   Genes: ARO1 [YDR127W]

136. 3-phosphoshikimate 1-carboxyvinyltransferase (No1)
   3-phosphoshikimic acid + phosphoenolpyruvate + 2.7778e-06 prot_P08566 => 5-O-(1-carboxyvinyl)-3-phosphoshikimic acid + phosphate  (cytoplasm)
   Genes: ARO1 [YDR127W]

137. chorismate synthase (No1)
   5-O-(1-carboxyvinyl)-3-phosphoshikimic acid + 0.00031928 prot_P28777 => chorismate + phosphate  (cytoplasm)
   Genes: ARO2 [YGL148W]

138. chorismate mutase (No1)
   chorismate + 7.5896e-10 prot_P32178 => prephenate  (cytoplasm)
   Genes: ARO7 [YPR060C]

139. prephenate dehydratase (No1)
   H+ + prephenate + 1.4378e-07 prot_P32452 => CO2 + H2O + keto-phenylpyruvate  (cytoplasm)
   Genes: PHA2 [YNL316C]

140. 3-deoxy-D-arabino-heptulosonate 7-phosphate synthetase (No2)
   2.2769e-06 prot_P14843 + pmet_r_0042 => 7-phospho-2-dehydro-3-deoxy-D-arabino-heptonic acid + phosphate  (cytoplasm)
   Genes: ARO3 [YDR035W]

141. pyruvate kinase (No1)
   ADP + H+ + phosphoenolpyruvate + 8.6697e-08 prot_P52489 => ATP + pyruvate  (cytoplasm)
   Genes: PYK2 [YOR347C]

142. enolase (reversible) (No1)
   H2O + phosphoenolpyruvate + 8.1531e-06 prot_P0CX11 => 2-phospho-D-glyceric acid  (cytoplasm)
   Genes: ERR2 [YPL281C]

143. phosphoglycerate mutase (reversible) (arm)
   2-phospho-D-glyceric acid => pmet_r_0893_REV  (cytoplasm)
   Genes: YOR283W or GPM1 [YKL152C]

144. phosphoglycerate mutase (reversible) (No1)
   3.5162e-11 prot_Q12040 + pmet_r_0893_REV => 3-phosphonato-D-glycerate(3-)  (cytoplasm)
   Genes: YOR283W

145. phosphoglycerate kinase (reversible) (No1)
   3-phosphonato-D-glycerate(3-) + ATP + 3.0325e-07 prot_P00560 => 1,3-bisphospho-D-glycerate + ADP  (cytoplasm)
   Genes: PGK1 [YCR012W]

146. glyceraldehyde-3-phosphate dehydrogenase (reversible) (No1)
   1,3-bisphospho-D-glycerate + H+ + NADH + 3.7742e-06 prot_P00358 => glyceraldehyde 3-phosphate + NAD + phosphate  (cytoplasm)
   Genes: TDH2 [YJR009C]

147. transaldolase (No1)
   glyceraldehyde 3-phosphate + sedoheptulose 7-phosphate + 2.1368e-05 prot_P15019 => D-erythrose 4-phosphate + D-fructose 6-phosphate  (cytoplasm)
   Genes: TAL1 [YLR354C]

148. transketolase 2 (No1)
   D-erythrose 4-phosphate + D-xylulose 5-phosphate + 2.2806e-06 prot_P33315 => D-fructose 6-phosphate + glyceraldehyde 3-phosphate  (cytoplasm)
   Genes: TKL2 [YBR117C]

149. phosphofructokinase (No1)
   ATP + D-fructose 6-phosphate + 7.7809e-07 prot_P16861 => ADP + D-fructose 1,6-bisphosphate + H+  (cytoplasm)
   Genes: PFK1 [YGR240C]

150. fructose-bisphosphate aldolase (No1)
   D-fructose 1,6-bisphosphate + 4.3066e-06 prot_P14540 => dihydroxyacetone phosphate + glyceraldehyde 3-phosphate  (cytoplasm)
   Genes: FBA1 [YKL060C]

151. triose-phosphate isomerase (No1)
   dihydroxyacetone phosphate + 3.4722e-07 prot_P00942 => glyceraldehyde 3-phosphate  (cytoplasm)
   Genes: TPI1 [YDR050C]

152. fructose-bisphosphate aldolase (reversible) (No1)
   dihydroxyacetone phosphate + glyceraldehyde 3-phosphate + 0.13889 prot_P14540 => D-fructose 1,6-bisphosphate  (cytoplasm)
   Genes: FBA1 [YKL060C]

153. transketolase 1 (reversible) (No1)
   glyceraldehyde 3-phosphate + sedoheptulose 7-phosphate + 2.2806e-06 prot_P33315 => D-xylulose 5-phosphate + ribose-5-phosphate  (cytoplasm)
   Genes: TKL2 [YBR117C]

154. transketolase 1 (No1)
   D-xylulose 5-phosphate + ribose-5-phosphate + 2.2806e-06 prot_P33315 => glyceraldehyde 3-phosphate + sedoheptulose 7-phosphate  (cytoplasm)
   Genes: TKL2 [YBR117C]

155. transketolase 2 (reversible) (No1)
   D-fructose 6-phosphate + glyceraldehyde 3-phosphate + 2.2806e-06 prot_P33315 => D-erythrose 4-phosphate + D-xylulose 5-phosphate  (cytoplasm)
   Genes: TKL2 [YBR117C]

156. sedoheptulose 1,7-bisphosphate D-glyceraldehyde-3-phosphate-lyase (reversible) (No1)
   D-erythrose 4-phosphate + dihydroxyacetone phosphate + 0.13889 prot_P14540 => sedoheptulose 1,7-bisphosphate  (cytoplasm)
   Genes: FBA1 [YKL060C]

157. sedoheptulose 1,7-bisphosphate D-glyceraldehyde-3-phosphate-lyase (No1)
   sedoheptulose 1,7-bisphosphate + 0.092593 prot_P14540 => D-erythrose 4-phosphate + dihydroxyacetone phosphate  (cytoplasm)
   Genes: FBA1 [YKL060C]

158. transaldolase (reversible) (No1)
   D-erythrose 4-phosphate + D-fructose 6-phosphate + 1.213e-05 prot_P15019 => glyceraldehyde 3-phosphate + sedoheptulose 7-phosphate  (cytoplasm)
   Genes: TAL1 [YLR354C]

159. triose-phosphate isomerase (reversible) (No1)
   glyceraldehyde 3-phosphate + 1.7944e-10 prot_P00942 => dihydroxyacetone phosphate  (cytoplasm)
   Genes: TPI1 [YDR050C]

160. D-fructose 1-phosphate D-glyceraldehyde-3-phosphate-lyase (reversible) (No1)
   D-glyceraldehyde + dihydroxyacetone phosphate + 0.13889 prot_P14540 => D-fructose 1-phosphate  (cytoplasm)
   Genes: FBA1 [YKL060C]

161. D-fructose 1-phosphate D-glyceraldehyde-3-phosphate-lyase (No1)
   D-fructose 1-phosphate + 4.5687e-05 prot_P14540 => D-glyceraldehyde + dihydroxyacetone phosphate  (cytoplasm)
   Genes: FBA1 [YKL060C]

162. phosphofructokinase (s7p) (No1)
   ATP + sedoheptulose 7-phosphate + 7.7809e-07 prot_P16861 => ADP + H+ + sedoheptulose 1,7-bisphosphate  (cytoplasm)
   Genes: PFK1 [YGR240C]

163. sedoheptulose bisphosphatase (No1)
   sedoheptulose 1,7-bisphosphate + 6.6138e-05 prot_P36136 => phosphate + sedoheptulose 7-phosphate  (cytoplasm)
   Genes: SHB17 [YKR043C]

164. ribulose 5-phosphate 3-epimerase (reversible) (No1)
   D-xylulose 5-phosphate + 2.1368e-07 prot_P46969 => D-ribulose 5-phosphate  (cytoplasm)
   Genes: RPE1 [YJL121C]

165. ribose-5-phosphate isomerase (No1)
   D-ribulose 5-phosphate + 7.027e-09 prot_Q12189 => ribose-5-phosphate  (cytoplasm)
   Genes: RKI1 [YOR095C]

166. phosphoribosylpyrophosphate synthetase (arm)
   ATP + ribose-5-phosphate => pmet_r_0916  (cytoplasm)
   Genes: (PRS1 [YKL181W] and PRS4 [YBL068W]) or (PRS1 [YKL181W] and PRS3 [YHL011C]) or (PRS4 [YBL068W] and PRS5 [YOL061W])

167. phosphoribosylpyrophosphate synthetase (No1)
   pmet_r_0916 + 0.00042088 prot_P32895 + 0.00042088 prot_P38063 => AMP + H+ + PRPP  (cytoplasm)
   Genes: PRS1 [YKL181W] and PRS4 [YBL068W]

168. ATP phosphoribosyltransferase (No1)
   ATP + PRPP + 0.00010288 prot_P00498 => 5-phosphoribosyl-ATP + diphosphate  (cytoplasm)
   Genes: HIS1 [YER055C]

169. phosphoribosyl-ATP pyrophosphatase (No1)
   5-phosphoribosyl-ATP + H2O + 7.9365e-06 prot_P00815 => 1-(5-phosphoribosyl)-5'-AMP + diphosphate + H+  (cytoplasm)
   Genes: HIS4 [YCL030C]

170. phosphoribosyl-AMP cyclohydrolase (No1)
   1-(5-phosphoribosyl)-5'-AMP + H2O + 7.9365e-06 prot_P00815 => 1-(5-phospho-D-ribosyl)-5-[(5-phospho-D-ribosylamino)methylideneamino]imidazole-4-carboxamide  (cytoplasm)
   Genes: HIS4 [YCL030C]

171. 1-(5-phosphoribosyl)-5-[(5-phosphoribosylamino)methylideneamino)imidazole-4-carboxamide isomerase (No1)
   1-(5-phospho-D-ribosyl)-5-[(5-phospho-D-ribosylamino)methylideneamino]imidazole-4-carboxamide + 8.6806e-06 prot_P40545 => 5-[(5-phospho-1-deoxy-D-ribulos-1-ylamino)methylideneamino]-1-(5-phospho-D-ribosyl)imidazole-4-carboxamide  (cytoplasm)
   Genes: HIS6 [YIL020C]

172. Imidazole-glycerol-3-phosphate synthase (No1)
   5-[(5-phospho-1-deoxy-D-ribulos-1-ylamino)methylideneamino]-1-(5-phospho-D-ribosyl)imidazole-4-carboxamide + L-glutamine + 2.0129e-06 prot_P33734 => AICAR + D-erythro-1-(imidazol-4-yl)glycerol 3-phosphate + H+ + L-glutamate  (cytoplasm)
   Genes: HIS7 [YBR248C]

173. imidazoleglycerol-phosphate dehydratase (No1)
   D-erythro-1-(imidazol-4-yl)glycerol 3-phosphate + 2.7778e-07 prot_P06633 => 3-(imidazol-4-yl)-2-oxopropyl dihydrogen phosphate + H2O  (cytoplasm)
   Genes: HIS3 [YOR202W]

174. phosphoribosylpyrophosphate synthetase (No2)
   pmet_r_0916 + 0.00042088 prot_P32895 + 0.00042088 prot_P38689 => AMP + H+ + PRPP  (cytoplasm)
   Genes: PRS1 [YKL181W] and PRS3 [YHL011C]

175. phosphoribosylpyrophosphate synthetase (No3)
   pmet_r_0916 + 0.00042088 prot_P38063 + 0.00042088 prot_Q12265 => AMP + H+ + PRPP  (cytoplasm)
   Genes: PRS4 [YBL068W] and PRS5 [YOL061W]

176. ribose-5-phosphate isomerase (reversible) (No1)
   ribose-5-phosphate + 5.3419e-09 prot_Q12189 => D-ribulose 5-phosphate  (cytoplasm)
   Genes: RKI1 [YOR095C]

177. ribulose 5-phosphate 3-epimerase (No1)
   D-ribulose 5-phosphate + 3.9124e-08 prot_P46969 => D-xylulose 5-phosphate  (cytoplasm)
   Genes: RPE1 [YJL121C]

178. phosphoglycerate mutase (reversible) (No2)
   8.6806e-08 prot_P00950 + pmet_r_0893_REV => 3-phosphonato-D-glycerate(3-)  (cytoplasm)
   Genes: GPM1 [YKL152C]

179. phosphoglycerate mutase (No2)
   8.6806e-08 prot_P00950 + pmet_r_0893 => 2-phospho-D-glyceric acid  (cytoplasm)
   Genes: GPM1 [YKL152C]

180. L-aminoadipate-semialdehyde dehydrogenase (NADPH) (No1)
   ATP + H+ + L-2-aminoadipate + NADPH + 4.2088e-06 prot_P07702 + 4.2088e-06 prot_P50113 => AMP + diphosphate + L-allysine + NADP(+)  (cytoplasm)
   Genes: LYS2 [YBR115C] and LYS5 [YGL154C]

181. 2-aminoadipate transaminase (No2)
   pmet_r_0018 + 2.3148e-07 prot_P53090 => 2-oxoglutarate + L-2-aminoadipate  (cytoplasm)
   Genes: ARO8 [YGL202W]

182. 2-aminoadipate transaminase (No3)
   pmet_r_0018 + 1.8038e-07 prot_P47039 => 2-oxoglutarate + L-2-aminoadipate  (cytoplasm)
   Genes: BNA3 [YJL060W]

183. aspartate transaminase (No2)
   pmet_r_0216 + 5.2411e-07 prot_Q01802 => L-glutamate + oxaloacetate  (cytoplasm)
   Genes: AAT1 [YKL106W]

184. aspartate transaminase (reversible) (No2)
   4.1459e-07 prot_Q01802 + pmet_r_0216_REV => 2-oxoglutarate + L-aspartate  (cytoplasm)
   Genes: AAT1 [YKL106W]

185. cystathionine g-lyase (No1)
   H2O + L-cystathionine + 3.7037e-05 prot_P31373 => 2-oxobutanoate + ammonium + L-cysteine  (cytoplasm)
   Genes: CYS3 [YAL012W]

186. cystathionine gamma-synthase (No1)
   L-cysteine + O-acetyl-L-homoserine + 2.2957e-06 prot_Q04533 => acetate + H+ + L-cystathionine  (cytoplasm)
   Genes: YML082W

187. O-succinylhomoserine lyase (L-cysteine) (reversible) (arm)
   H+ + L-cystathionine + succinate => pmet_r_0815_REV  (cytoplasm)
   Genes: YML082W or CYS3 [YAL012W]

188. O-succinylhomoserine lyase (L-cysteine) (reversible) (No1)
   2.2957e-06 prot_Q04533 + pmet_r_0815_REV => L-cysteine + O-succinyl-L-homoserine  (cytoplasm)
   Genes: YML082W

189. O-succinylhomoserine lyase (L-cysteine) (arm)
   L-cysteine + O-succinyl-L-homoserine => pmet_r_0815  (cytoplasm)
   Genes: YML082W or CYS3 [YAL012W]

190. O-succinylhomoserine lyase (L-cysteine) (No1)
   2.2957e-06 prot_Q04533 + pmet_r_0815 => H+ + L-cystathionine + succinate  (cytoplasm)
   Genes: YML082W

191. O-succinylhomoserine lyase (L-cysteine) (No2)
   0.00041459 prot_P31373 + pmet_r_0815 => H+ + L-cystathionine + succinate  (cytoplasm)
   Genes: CYS3 [YAL012W]

192. O-succinylhomoserine lyase (L-cysteine) (reversible) (No2)
   3.7037e-05 prot_P31373 + pmet_r_0815_REV => L-cysteine + O-succinyl-L-homoserine  (cytoplasm)
   Genes: CYS3 [YAL012W]

193. homoserine dehydrogenase (NADP) (No1)
   H+ + L-aspartate 4-semialdehyde + NADPH + 1.2302e-05 prot_P31116 => L-homoserine + NADP(+)  (cytoplasm)
   Genes: HOM6 [YJR139C]

194. arginase (No1)
   H2O + L-arginine + 2.4539e-07 prot_P00812 => ornithine + urea  (cytoplasm)
   Genes: CAR1 [YPL111W]

195. homocitrate synthase (No1)
   2-oxoglutarate [nucleus] + acetyl-CoA [nucleus] + H2O [nucleus] + 5.4116e-05 prot_Q12122 [cytoplasm] => CoA [nucleus] + H+ [nucleus] + homocitrate [nucleus]
   Genes: LYS21 [YDL131W]

196. isocitrate dehydrogenase (NADP+), peroxisomal (No1)
   isocitrate [peroxisome] + NADP(+) [peroxisome] + 1.0893e-06 prot_P21954 [cytoplasm] => 2-oxoglutarate [peroxisome] + CO2 [peroxisome] + NADPH [peroxisome]
   Genes: IDP1 [YDL066W]

197. aspartate transaminase (No1)
   2-oxoglutarate [peroxisome] + L-aspartate [peroxisome] + 5.2411e-07 prot_P23542 [cytoplasm] => L-glutamate [peroxisome] + oxaloacetate [peroxisome]
   Genes: AAT2 [YLR027C]

198. tyrosine transaminase (No1)
   3-(4-hydroxyphenyl)pyruvate [peroxisome] + L-glutamate [peroxisome] + 4.1459e-07 prot_P23542 [cytoplasm] => 2-oxoglutarate [peroxisome] + L-tyrosine [peroxisome]
   Genes: AAT2 [YLR027C]

199. L-erythro-4-hydroxyglutamate:2-oxoglutarate aminotransferase (No1)
   2-oxoglutarate [peroxisome] + erythro-4-hydroxy-L-glutamic acid [peroxisome] + 8.6266e-07 prot_P23542 [cytoplasm] => 4-hydroxy-2-oxoglutarate [peroxisome] + L-glutamate [peroxisome]
   Genes: AAT2 [YLR027C]

200. aspartate transaminase (reversible) (No1)
   L-glutamate [peroxisome] + oxaloacetate [peroxisome] + 4.1459e-07 prot_P23542 [cytoplasm] => 2-oxoglutarate [peroxisome] + L-aspartate [peroxisome]
   Genes: AAT2 [YLR027C]

201. citrate synthase, peroxisomal (No1)
   acetyl-CoA [peroxisome] + H2O [peroxisome] + oxaloacetate [peroxisome] + 1.6633e-06 prot_P00890 [cytoplasm] => citrate [peroxisome] + CoA [peroxisome] + H+ [peroxisome]
   Genes: CIT1 [YNR001C]

202. L-allo-threonine aldolase (No1)
   L-allothreonine + 6.4599e-06 prot_P37303 => acetaldehyde + L-glycine  (cytoplasm)
   Genes: GLY1 [YEL046C]

203. L-hydroxyproline reductase (NADP) (No1)
   1-pyrroline-3-hydroxy-5-carboxylic acid + 2 H+ + NADPH + 6.9444e-08 prot_P32263 => L-proline + NADP(+)  (cytoplasm)
   Genes: PRO3 [YER023W]

204. L-threonine deaminase (No1)
   L-threonine [mitochondrion] + 9.6787e-07 prot_P00927 [cytoplasm] => 2-oxobutanoate [mitochondrion] + ammonium [mitochondrion]
   Genes: ILV1 [YER086W]

205. O-acetylhomoserine (thiol)-lyase (No1)
   methanethiol + O-acetyl-L-homoserine + 1.2801e-07 prot_P06106 => acetate + H+ + L-methionine  (cytoplasm)
   Genes: MET17 [YLR303W]

206. O-acetylhomoserine (thiol)-lyase (No1)
   hydrogen sulfide + O-acetyl-L-homoserine + 2.3148e-05 prot_P06106 => acetate + H+ + L-homocysteine  (cytoplasm)
   Genes: MET17 [YLR303W]

207. pyrroline-5-carboxylate reductase (No1)
   1-pyrroline-5-carboxylate + 2 H+ + NADPH + 6.9444e-08 prot_P32263 => L-proline + NADP(+)  (cytoplasm)
   Genes: PRO3 [YER023W]

208. raffinose invertase (No1)
   raffinose [extracellular] + 8.6806e-06 prot_P40545 [cytoplasm] => D-fructose [extracellular] + melibiose [extracellular]
   Genes: HIS6 [YIL020C]

209. citrate to cis-aconitate(3-), cytoplasmic (No1)
   citrate + 5.2411e-05 prot_P39533 => cis-aconitate + H2O  (cytoplasm)
   Genes: ACO2 [YJL200C]

210. cis-aconitate(3-) to isocitrate (No1)
   cis-aconitate + H2O + 5.3419e-05 prot_P39533 => isocitrate  (cytoplasm)
   Genes: ACO2 [YJL200C]

211. cis-aconitate(3-) to isocitrate (reversible) (No1)
   isocitrate + 0.00025253 prot_P39533 => cis-aconitate + H2O  (cytoplasm)
   Genes: ACO2 [YJL200C]

212. citrate to cis-aconitate(3-), cytoplasmic (reversible) (No1)
   cis-aconitate + H2O + 5.3419e-05 prot_P39533 => citrate  (cytoplasm)
   Genes: ACO2 [YJL200C]

213. glycine hydroxymethyltransferase (No1)
   L-serine [mitochondrion] + THF [mitochondrion] + 4.3403e-07 prot_P37292 [cytoplasm] => 5,10-methylenetetrahydrofolate [mitochondrion] + H2O [mitochondrion] + L-glycine [mitochondrion]
   Genes: SHM1 [YBR263W]

214. glycine hydroxymethyltransferase (reversible) (No1)
   5,10-methylenetetrahydrofolate [mitochondrion] + H2O [mitochondrion] + L-glycine [mitochondrion] + 4.3403e-07 prot_P37292 [cytoplasm] => L-serine [mitochondrion] + THF [mitochondrion]
   Genes: SHM1 [YBR263W]

Subsystem: Biosynthesis of amino acids